# Primary immunodeficiency - Myotis daubentonii (Daubenton's bat)
KEGG pathway mdt05340
Organism: Myotis daubentonii (Daubenton's bat) (Eukaryotes > Animals > Mammals > Chiroptera)
Derived from the reference map by orthology, which does not show that the pathway is active here.
Class: Human Diseases > Immune disease

Primary immunodeficiencies (PIs) are a heterogeneous group of disorders, which affect cellular and humoral immunity or non-specific host defense mechanisms mediated by complement proteins, and cells such as phagocytes and natural killer (NK) cells. These disorders of the immune system cause increased susceptibility to infection, autoimmune disease, and malignancy. Most of PIs are due to genetic defects that affect cell maturation or function at different levels during hematopoiesis. Disruption of the cellular immunity is observed in patients with defects in T cells or both T and B cells. These cellular immunodeficiencies comprise 20% of all PIs. Disorders of humoral immunity affect B-cell differentiation and antibody production. They account for 70% of all PIs.

## Genes
ADA (132239920): adenosine deaminase [K01488; EC 3.5.4.4]
CD40 (132239872): tumor necrosis factor receptor superfamily member 5 isoform X1 [K03160]
CD40LG (132223899): CD40 ligand [K03161]
UNG (132221947): uracil-DNA glycosylase [K03648; EC 3.2.2.27]
IL2RG (132224060): (RefSeq) cytokine receptor common subunit gamma isoform X1 [K05070]
IL7R (132233757): interleukin-7 receptor subunit alpha [K05072]
TNFRSF13B (132219256): (RefSeq) tumor necrosis factor receptor superfamily member 13B [K05150]
TNFRSF13C (132225837): tumor necrosis factor receptor superfamily member 13C isoform X1 [K05151]
TAP1 (132237492): ATP-binding cassette, subfamily B (MDR/TAP), member 2 [K05653; EC 7.4.2.14]
TAP2 (132237495): ATP-binding cassette, subfamily B (MDR/TAP), member 3 [K05654; EC 7.4.2.14]
LCK (132231371): tyrosine-protein kinase Lck isoform X1 [K05856; EC 2.7.10.2]
CD3D (132240484): T-cell surface glycoprotein CD3 delta chain [K06450]
CD3E (132240485): T-cell surface glycoprotein CD3 epsilon chain [K06451]
CD4 (132227208): T-cell surface glycoprotein CD4 isoform X1 [K06454]
CD8A (132213118): T-cell surface glycoprotein CD8 alpha chain [K06458]
CD8B (132213788): T-cell surface glycoprotein CD8 beta chain [K06459]
CD19 (132232815): B-lymphocyte antigen CD19 isoform X1 [K06465]
PTPRC (132222397): receptor-type tyrosine-protein phosphatase C [K06478; EC 3.1.3.48]
CD79A (132216810): CD79A antigen [K06506]
ICOS (132237911): inducible T-cell costimulator [K06713]
132225700: immunoglobulin heavy chain [K06856]
IKBKG (132224109): NF-kappa-B essential modulator isoform X1 [K07210]
ZAP70 (132213040): tyrosine-protein kinase ZAP-70 [K07360; EC 2.7.10.2]
BTK (132223978): tyrosine-protein kinase BTK [K07370; EC 2.7.10.2]
BLNK (132214177): B-cell linker protein isoform X1 [K07371]
CIITA (132233081): MHC class II transactivator [K08060; EC 2.7.11.1]
RFX5 (132221416): regulatory factor X 5 [K08061]
RFXANK (132234775): regulatory factor X-associated ankyrin-containing protein [K08062]
RFXAP (132228235): regulatory factor X-associated protein [K08063]
AIRE (132229193): autoimmune regulator [K10603]
RAG1 (132242324): V(D)J recombination-activating protein 1 [K10628; EC 2.3.2.27]
DCLRE1C (132213438): DNA cross-link repair 1C protein [K10887; EC 3.1.-.-]
RAG2 (132242323): recombination-activating protein 2 [K10988]
AICDA (132226021): activation-induced cytidine deaminase [K10989; EC 3.5.4.38]
JAK3 (132234824): Janus kinase 3 [K11218; EC 2.7.10.2]
ORAI1 (132221924): calcium release-activated calcium channel protein 1 [K16056]
